Inositol phosphate metabolism - Pectobacterium polaris
KEGG pathway ppoa00562
Organism: Pectobacterium polaris (Prokaryotes > Bacteria > Enterobacteria > Pectobacterium)
Genes are placed on KEGG's reference pathway by orthology. The organism may not use every step.
Only part of this genome's gene assignments is listed here.
Class: Metabolism > Carbohydrate metabolism

Reactions:
* 1D-myo-Inositol 3-phosphate => myo-Inositol. 1D-myo-Inositol 3-phosphate + H2O <=> myo-Inositol + Orthophosphate (R01187, EC 3.1.3.25). Catalysed by myo-inositol-1(or 4)-monophosphatase: BJK05_10330.
* Inositol 1-phosphate => myo-Inositol. Inositol 1-phosphate + H2O <=> myo-Inositol + Orthophosphate (R01185, EC 3.1.3.25). Catalysed by myo-inositol-1(or 4)-monophosphatase: BJK05_10330.
* myo-Inositol <=> 2,4,6/3,5-Pentahydroxycyclohexanone. myo-Inositol + NAD+ <=> 2,4,6/3,5-Pentahydroxycyclohexanone + NADH + H+ (R01183, EC 1.1.1.18). Catalysed by myo-inositol 2-dehydrogenase / D-chiro-inositol 1-dehydrogenase: BJK05_01880.
* 2,4,6/3,5-Pentahydroxycyclohexanone <=> 3D-3,5/4-Trihydroxycyclohexane-1,2-dione. 2,4,6/3,5-Pentahydroxycyclohexanone <=> 3D-3,5/4-Trihydroxycyclohexane-1,2-dione + H2O (R02782, EC 4.2.1.44). Catalysed by inosose dehydratase: BJK05_01910.
* 3D-3,5/4-Trihydroxycyclohexane-1,2-dione => 5-Deoxy-D-glucuronate. 3D-3,5/4-Trihydroxycyclohexane-1,2-dione + H2O <=> 5-Deoxy-D-glucuronate (R08603, EC 3.7.1.22). Catalysed by 3D-(3,5/4)-trihydroxycyclohexane-1,2-dione acylhydrolase (decyclizing): BJK05_01870.
* 5-Deoxy-D-glucuronate <=> 2-Deoxy-5-keto-D-gluconic acid (R08503, EC 5.3.1.30). Catalysed by 5-deoxy-glucuronate isomerase: BJK05_01915.
* 2-Deoxy-5-keto-D-gluconic acid => 2-Deoxy-5-keto-D-gluconic acid 6-phosphate. 2-Deoxy-5-keto-D-gluconic acid + ATP <=> 2-Deoxy-5-keto-D-gluconic acid 6-phosphate + ADP (R05661, EC 2.7.1.92). Catalysed by 5-dehydro-2-deoxygluconokinase: BJK05_01905.
* 3-Oxopropanoate => Acetyl-CoA. 3-Oxopropanoate + CoA + NAD+ <=> Acetyl-CoA + CO2 + NADH + H+ (R00705, EC 1.2.1.18, 1.2.1.27). Catalysed by malonate-semialdehyde dehydrogenase (acetylating) / methylmalonate-semialdehyde dehydrogenase: BJK05_01865.
* 3-Oxopropanoate => Acetyl-CoA. 3-Oxopropanoate + CoA + NADP+ <=> Acetyl-CoA + CO2 + NADPH + H+ (R00706, EC 1.2.1.18). Catalysed by malonate-semialdehyde dehydrogenase (acetylating) / methylmalonate-semialdehyde dehydrogenase: BJK05_01865.
* Glycerone phosphate => D-Glyceraldehyde 3-phosphate. D-Glyceraldehyde 3-phosphate <=> Glycerone phosphate (R01015, EC 5.3.1.1). Catalysed by triosephosphate isomerase (TIM): BJK05_15410.
* myo-Inositol 4-phosphate => myo-Inositol. myo-Inositol 4-phosphate + H2O <=> myo-Inositol + Orthophosphate (R01186, EC 3.1.3.25). Catalysed by myo-inositol-1(or 4)-monophosphatase: BJK05_10330.
* Phytic acid => Inositol 1,2,3,5,6-pentakisphosphate. Phytic acid + H2O <=> Inositol 1,2,3,5,6-pentakisphosphate + Orthophosphate (R03372, EC 3.1.3.26). Catalysed by 4-phytase / acid phosphatase: BJK05_14960.
* 1D-chiro-Inositol <=> 1-Keto-D-chiro-inositol. 1D-chiro-Inositol + NAD+ <=> 1-Keto-D-chiro-inositol + NADH + H+ (R09951, EC 1.1.1.369). Catalysed by myo-inositol 2-dehydrogenase / D-chiro-inositol 1-dehydrogenase: BJK05_01880.
